Organism: Lwoffella lincolnii. Proteins placed by automatic annotation (unreviewed entries).

Member: apolipoprotein N-acyltransferase (EC 2.3.1.269). Genes: lnt (B0682_08190, A0A1T0CC60)
  N-terminal S-1,2-diacyl-sn-glyceryl-L-cysteinyl-[lipoprotein] + a glycerophospholipid = N-acyl-S-1,2-diacyl-sn-glyceryl-L-cysteinyl-[lipoprotein] + a 2-acyl-sn-glycero-3-phospholipid + H(+) [RHEA:48228]

Pathway: lipoprotein biosynthesis (N-acyl transfer) (protein modification) in Lwoffella lincolnii.
